EMBL GEMs Chlamydia psittaci 6BC: Cell Envelope Biosynthesis
Organism: Chlamydia psittaci 6BC
85 reactions and 20 genes.
The model file names no subsystems; reactions are grouped by the subsystem or pathway that their identifiers have in BiGG, VMH, KEGG or MetaCyc, so a group may be only a fragment of its pathway.

1. 3-oxoacyl-[acyl-carrier-protein] reductase (n-C4:0), EC 1.1.1.100
   Acetoacetyl-ACP + H+ + NADPH ⇌ (3R)-3-Hydroxyacyl-[acyl-carrier protein] + NADP+  (cytosol)
   Genes: fabG

2. 3-hydroxyacyl-[acyl-carrier-protein] dehydratase (n-C4:0), EC 4.2.1.58
   (3R)-3-Hydroxyacyl-[acyl-carrier protein] → But-2-enoyl-[acyl-carrier protein] + H2O  (cytosol)
   Genes: fabZ

3. Enoyl-[acyl-carrier-protein] reductase (NADH) (n-C4:0), EC 2.3.1.-
   But-2-enoyl-[acyl-carrier protein] + H+ + NADH → Butyryl-ACP (n-C4:0ACP) + NAD+  (cytosol)

4. 3-oxoacyl-[acyl-carrier-protein] synthase (n-C6:0), EC 2.3.1.86
   Butyryl-ACP (n-C4:0ACP) + H+ + Malonyl-[acyl-carrier protein] → 3-Oxohexanoyl-[acyl-carrier protein] + Acyl carrier protein + CO2  (cytosol)
   Genes: fabH

5. 3-oxoacyl-[acyl-carrier-protein] reductase (n-C6:0), EC 2.3.1.86
   3-Oxohexanoyl-[acyl-carrier protein] + H+ + NADPH ⇌ (R)-3-Hydroxyhexanoyl-[acyl-carrier protein] + NADP+  (cytosol)
   Genes: fabG

6. 3-hydroxyacyl-[acyl-carrier-protein] dehydratase (n-C6:0), EC 4.2.1.59
   (R)-3-Hydroxyhexanoyl-[acyl-carrier protein] → H2O + Trans-Hex-2-enoyl-[acyl-carrier protein]  (cytosol)
   Genes: fabZ

7. Enoyl-[acyl-carrier-protein] reductase (NADH) (n-C6:0), EC 2.3.1.-
   H+ + NADH + Trans-Hex-2-enoyl-[acyl-carrier protein] → Hexanoyl-ACP (n-C6:0ACP) + NAD+  (cytosol)

8. 3-oxoacyl-[acyl-carrier-protein] synthase (n-C8:0), EC 2.3.1.86
   H+ + Hexanoyl-ACP (n-C6:0ACP) + Malonyl-[acyl-carrier protein] → 3-Oxooctanoyl-[acyl-carrier protein] + Acyl carrier protein + CO2  (cytosol)
   Genes: fabH

9. 3-oxoacyl-[acyl-carrier-protein] reductase (n-C8:0), EC 2.3.1.86
   3-Oxooctanoyl-[acyl-carrier protein] + H+ + NADPH ⇌ (R)-3-Hydroxyoctanoyl-[acyl-carrier protein] + NADP+  (cytosol)
   Genes: fabG

10. Acyl-[acyl-carrier-protein] synthetase (n-C14:0), EC 6.2.1.20
   Acyl carrier protein + ATP + Tetradecanoate (n-C14:0) → AMP + Myristoyl-ACP (n-C14:0ACP) + Diphosphate  (cytosol)
   Genes: G5O_RS05185 or WP_013462735.1 or (acpP and WP_013462735.1)

11. 3-oxoacyl-[acyl-carrier-protein] synthase (n-C16:0), EC 2.3.1.86
   H+ + Malonyl-[acyl-carrier protein] + Myristoyl-ACP (n-C14:0ACP) → 3-Oxohexadecanoyl-[acyl-carrier protein] + Acyl carrier protein + CO2  (cytosol)
   Genes: fabH

12. 3-oxoacyl-[acyl-carrier-protein] reductase (n-C16:0), EC 2.3.1.86
   3-Oxohexadecanoyl-[acyl-carrier protein] + H+ + NADPH ⇌ R-3-hydroxypalmitoyl-[acyl-carrier protein] + NADP+  (cytosol)
   Genes: fabG

13. 3-hydroxyacyl-[acyl-carrier-protein] dehydratase (n-C16:0), EC 4.2.1.59
   R-3-hydroxypalmitoyl-[acyl-carrier protein] → H2O + Trans-Hexadec-2-enoyl-[acyl-carrier protein]  (cytosol)
   Genes: fabZ

14. Enoyl-[acyl-carrier-protein] reductase (NADH) (n-C16:0), EC 1.3.1.9
   H+ + NADH + Trans-Hexadec-2-enoyl-[acyl-carrier protein] → NAD+ + Palmitoyl-ACP (n-C16:0ACP)  (cytosol)

15. 3-oxoacyl-[acyl-carrier-protein] synthase (n-C18:0), EC 2.3.1.41
   H+ + Malonyl-[acyl-carrier protein] + Palmitoyl-ACP (n-C16:0ACP) → 3-Oxooctadecanoyl-[acyl-carrier protein] + Acyl carrier protein + CO2  (cytosol)
   Genes: fabH

16. 3-oxoacyl-[acyl-carrier-protein] reductase (n-C18:0), EC 1.1.1.100
   3-Oxooctadecanoyl-[acyl-carrier protein] + H+ + NADPH ⇌ (R)-3-Hydroxyoctadecanoyl-[acyl-carrier protein] + NADP+  (cytosol)
   Genes: fabG

17. 3-hydroxyacyl-[acyl-carrier-protein] dehydratase (n-C18:0), EC 4.2.1.61
   (R)-3-Hydroxyoctadecanoyl-[acyl-carrier protein] → H2O + Trans-octadec-2-enoyl-[acyl-carrier protein]  (cytosol)
   Genes: fabZ

18. Enoyl-[acyl-carrier-protein] reductase (NADH) (n-C18:0), EC 1.3.1.9
   H+ + NADH + Trans-octadec-2-enoyl-[acyl-carrier protein] → NAD+ + Octadecanoyl-ACP (n-C18:0ACP)  (cytosol)

19. Acyl-[acyl-carrier-protein] synthetase  (n-C14:1), EC 6.2.1.20
   Acyl carrier protein + ATP + Tetradecenoate (n-C14:1) → AMP + Diphosphate + Cis-tetradec-7-enoyl-[acyl-carrier protein] (n-C14:1)  (cytosol)
   Genes: G5O_RS05185 or WP_013462735.1 or (acpP and WP_013462735.1)

20. 3-oxoacyl-[acyl-carrier-protein] synthase (n-C16:1), EC 2.3.1.41
   H+ + Malonyl-[acyl-carrier protein] + Cis-tetradec-7-enoyl-[acyl-carrier protein] (n-C14:1) → 3-oxo-cis-palm-9-eoyl-[acyl-carrier protein] + Acyl carrier protein + CO2  (cytosol)
   Genes: fabH

21. 3-oxoacyl-[acyl-carrier-protein] reductase (n-C16:1), EC 1.1.1.100
   3-oxo-cis-palm-9-eoyl-[acyl-carrier protein] + H+ + NADPH → (R)-3-hydroxy-cis-palm-9-eoyl-[acyl-carrier protein] + NADP+  (cytosol)
   Genes: fabG

22. 3-hydroxyacyl-[acyl-carrier-protein] dehydratase (n-C16:1), EC 4.2.1.61
   (R)-3-hydroxy-cis-palm-9-eoyl-[acyl-carrier protein] → H2O + Trans-3-cis-9-palmitoleoyl-[acyl-carrier protein]  (cytosol)
   Genes: fabZ

23. Enoyl-[acyl-carrier-protein] reductase (NADH) (n-C16:1), EC 1.3.1.9
   H+ + NADH + Trans-3-cis-9-palmitoleoyl-[acyl-carrier protein] → Cis-hexadec-9-enoyl-[acyl-carrier protein] (n-C16:1) + NAD+  (cytosol)

24. 3-oxoacyl-[acyl-carrier-protein] synthase (n-C18:1), EC 2.3.1.179
   H+ + Cis-hexadec-9-enoyl-[acyl-carrier protein] (n-C16:1) + Malonyl-[acyl-carrier protein] → 3-oxo-cis-vacc-11-enoyl-[acyl-carrier protein] + Acyl carrier protein + CO2  (cytosol)
   Genes: fabH

25. 3-oxoacyl-[acyl-carrier-protein] reductase (n-C18:1), EC 1.1.1.100
   3-oxo-cis-vacc-11-enoyl-[acyl-carrier protein] + H+ + NADPH → (R)-3-hydroxy-cis-vacc-11-enoyl-[acyl-carrier protein] + NADP+  (cytosol)
   Genes: fabG

26. 3-hydroxyacyl-[acyl-carrier-protein] dehydratase (n-C18:1), EC 4.2.1.61
   (R)-3-hydroxy-cis-vacc-11-enoyl-[acyl-carrier protein] → H2O + Trans-3-cis-11-vacceoyl-[acyl-carrier protein]  (cytosol)
   Genes: fabZ

27. Enoyl-[acyl-carrier-protein] reductase (NADH) (n-C18:1), EC 1.3.1.9
   H+ + NADH + Trans-3-cis-11-vacceoyl-[acyl-carrier protein] → NAD+ + Cis-octadec-11-enoyl-[acyl-carrier protein] (n-C18:1)  (cytosol)

28. Acyl-[acyl-carrier-protein] synthetase  (n-C16:0), EC 6.2.1.20
   Acyl carrier protein + ATP + Hexadecanoate (n-C16:0) → AMP + Palmitoyl-ACP (n-C16:0ACP) + Diphosphate  (cytosol)
   Genes: G5O_RS05185 or WP_013462735.1 or (acpP and WP_013462735.1)

29. Acyl-[acyl-carrier-protein] synthetase  (n-C16:1)
   Acyl carrier protein + ATP + Hexadecenoate (n-C16:1) → AMP + Cis-hexadec-9-enoyl-[acyl-carrier protein] (n-C16:1) + Diphosphate  (cytosol)
   Genes: G5O_RS05185 or WP_013462735.1 or (acpP and WP_013462735.1)

30. Acyl-[acyl-carrier-protein] synthetase  (n-C18:1)
   Acyl carrier protein + ATP + Octadecenoate (n-C18:1) → AMP + Cis-octadec-11-enoyl-[acyl-carrier protein] (n-C18:1) + Diphosphate  (cytosol)
   Genes: G5O_RS05185 or WP_013462735.1 or (acpP and WP_013462735.1)

31. Acyl-[acyl-carrier-protein] synthetase  (n-C18:0), EC 6.2.1.20
   Acyl carrier protein + ATP + Octadecanoate (n-C18:0) → AMP + Octadecanoyl-ACP (n-C18:0ACP) + Diphosphate  (cytosol)
   Genes: G5O_RS05185 or (acpP and WP_013462735.1)

32. Acyl-[acyl-carrier-protein] synthetase  (n-C12:0), EC 6.2.1.
   Acyl carrier protein + ATP + Dodecanoate (n-C12:0) → AMP + Dodecanoyl-ACP (n-C12:0ACP) + Diphosphate  (cytosol)
   Genes: G5O_RS05185 or (acpP and WP_013462735.1)

33. 3-oxoacyl-[acyl-carrier-protein] synthase (n-C14:0), EC 2.3.1.86
   Dodecanoyl-ACP (n-C12:0ACP) + H+ + Malonyl-[acyl-carrier protein] → 3-Oxotetradecanoyl-[acyl-carrier protein] + Acyl carrier protein + CO2  (cytosol)
   Genes: fabH

34. 3-oxoacyl-[acyl-carrier-protein] reductase (n-C14:0), EC 2.3.1.86
   3-Oxotetradecanoyl-[acyl-carrier protein] + H+ + NADPH ⇌ (R)-3-Hydroxytetradecanoyl-[acyl-carrier protein] + NADP+  (cytosol)
   Genes: fabG

35. 3-hydroxyacyl-[acyl-carrier-protein] dehydratase (n-C14:0), EC 4.2.1.59
   (R)-3-Hydroxytetradecanoyl-[acyl-carrier protein] → H2O + Trans-Tetradec-2-enoyl-[acyl-carrier protein]  (cytosol)
   Genes: fabZ

36. Enoyl-[acyl-carrier-protein] reductase (NADH) (n-C14:0), EC 2.3.1.-
   H+ + NADH + Trans-Tetradec-2-enoyl-[acyl-carrier protein] → Myristoyl-ACP (n-C14:0ACP) + NAD+  (cytosol)

37. Acyl-[acyl-carrier-protein] synthetase  (n-C10:0), EC 6.2.1.20
   Acyl carrier protein + ATP + Decanoate (n-C10:0) → AMP + Decanoyl-ACP (n-C10:0ACP) + Diphosphate  (cytosol)
   Genes: G5O_RS05185 or (acpP and WP_013462735.1)

38. 3-oxoacyl-[acyl-carrier-protein] synthase (n-C12:0), EC 2.3.1.86
   Decanoyl-ACP (n-C10:0ACP) + H+ + Malonyl-[acyl-carrier protein] → 3-Oxododecanoyl-[acyl-carrier protein] + Acyl carrier protein + CO2  (cytosol)
   Genes: fabH

39. 3-oxoacyl-[acyl-carrier-protein] reductase (n-C12:0), EC 2.3.1.86
   3-Oxododecanoyl-[acyl-carrier protein] + H+ + NADPH ⇌ (R)-3-Hydroxydodecanoyl-[acyl-carrier protein] + NADP+  (cytosol)
   Genes: fabG

40. 3-hydroxyacyl-[acyl-carrier-protein] dehydratase (n-C12:0), EC 4.2.1.59
   (R)-3-Hydroxydodecanoyl-[acyl-carrier protein] → H2O + Trans-Dodec-2-enoyl-[acyl-carrier protein]  (cytosol)
   Genes: fabZ

41. Enoyl-[acyl-carrier-protein] reductase (NADH) (n-C12:0), EC 2.3.1.-
   H+ + NADH + Trans-Dodec-2-enoyl-[acyl-carrier protein] → Dodecanoyl-ACP (n-C12:0ACP) + NAD+  (cytosol)

42. Acyl-[acyl-carrier-protein] synthetase  (n-C8:0), EC 6.2.1.
   Acyl carrier protein + ATP + Octanoate (n-C8:0) → AMP + Octanoyl-ACP (n-C8:0ACP) + Diphosphate  (cytosol)
   Genes: G5O_RS05185 or (acpP and WP_013462735.1)

43. 3-oxoacyl-[acyl-carrier-protein] synthase (n-C10:0), EC 2.3.1.86
   H+ + Malonyl-[acyl-carrier protein] + Octanoyl-ACP (n-C8:0ACP) → 3-Oxodecanoyl-[acyl-carrier protein] + Acyl carrier protein + CO2  (cytosol)
   Genes: fabH

44. 3-oxoacyl-[acyl-carrier-protein] reductase (n-C10:0), EC 2.3.1.86
   3-Oxodecanoyl-[acyl-carrier protein] + H+ + NADPH ⇌ (R)-3-Hydroxydecanoyl-[acyl-carrier protein] + NADP+  (cytosol)
   Genes: fabG

45. 3-hydroxyacyl-[acyl-carrier-protein] dehydratase (n-C10:0), EC 4.2.1.59
   (R)-3-Hydroxydecanoyl-[acyl-carrier protein] → H2O + Trans-Dec-2-enoyl-[acyl-carrier protein]  (cytosol)
   Genes: fabZ

46. Enoyl-[acyl-carrier-protein] reductase (NADH) (n-C10:0), EC 2.3.1.-
   H+ + NADH + Trans-Dec-2-enoyl-[acyl-carrier protein] → Decanoyl-ACP (n-C10:0ACP) + NAD+  (cytosol)

47. Trans-2-decenoyl-ACP isomerase
   Trans-Dec-2-enoyl-[acyl-carrier protein] ⇌ Cis-dec-3-enoyl-[acyl-carrier protein] (n-C10:1)  (cytosol)

48. 3-oxoacyl-[acyl-carrier-protein] synthase (n-C12:1), EC 2.3.1.41
   Cis-dec-3-enoyl-[acyl-carrier protein] (n-C10:1) + H+ + Malonyl-[acyl-carrier protein] → 3-oxo-cis-dodec-5-enoyl-[acyl-carrier protein] + Acyl carrier protein + CO2  (cytosol)
   Genes: fabH

49. 3-oxoacyl-[acyl-carrier-protein] reductase (n-C12:1), EC 1.1.1.100
   3-oxo-cis-dodec-5-enoyl-[acyl-carrier protein] + H+ + NADPH → (R)-3-hydroxy-cis-dodec-5-enoyl-[acyl-carrier protein] + NADP+  (cytosol)
   Genes: fabG

50. 3-hydroxyacyl-[acyl-carrier-protein] dehydratase (n-C12:1), EC 4.2.1.61
   (R)-3-hydroxy-cis-dodec-5-enoyl-[acyl-carrier protein] → H2O + Trans-3-cis-5-dodecenoyl-[acyl-carrier protein]  (cytosol)
   Genes: fabZ

51. Enoyl-[acyl-carrier-protein] reductase (NADH) (n-C12:1), EC 1.3.1.9
   H+ + NADH + Trans-3-cis-5-dodecenoyl-[acyl-carrier protein] → Cis-dodec-5-enoyl-[acyl-carrier protein] (n-C12:1) + NAD+  (cytosol)

52. 3-oxoacyl-[acyl-carrier-protein] synthase (n-C14:1), EC 2.3.1.41
   Cis-dodec-5-enoyl-[acyl-carrier protein] (n-C12:1) + H+ + Malonyl-[acyl-carrier protein] → 3-oxo-cis-myristol-7-eoyl-[acyl-carrier protein] + Acyl carrier protein + CO2  (cytosol)
   Genes: fabH

53. 3-oxoacyl-[acyl-carrier-protein] reductase (n-C14:1), EC 1.1.1.100
   3-oxo-cis-myristol-7-eoyl-[acyl-carrier protein] + H+ + NADPH → (R)-3-hydroxy-cis-myristol-7-eoyl-[acyl-carrier protein] + NADP+  (cytosol)
   Genes: fabG

54. 3-hydroxyacyl-[acyl-carrier-protein] dehydratase (n-C14:1), EC 4.2.1.61
   (R)-3-hydroxy-cis-myristol-7-eoyl-[acyl-carrier protein] → H2O + Trans-3-cis-7-myristoleoyl-[acyl-carrier protein]  (cytosol)
   Genes: fabZ

55. Enoyl-[acyl-carrier-protein] reductase (NADH) (n-C14:1), EC 1.3.1.9
   H+ + NADH + Trans-3-cis-7-myristoleoyl-[acyl-carrier protein] → NAD+ + Cis-tetradec-7-enoyl-[acyl-carrier protein] (n-C14:1)  (cytosol)

56. D-alanine-D-alanine ligase (reversible), EC 6.3.2.4
   2 D-Alanine + ATP ⇌ ADP + D-Alanyl-D-alanine + H+ + Phosphate  (cytosol)

57. UDP-N-acetylmuramoyl-L-alanyl-D-glutamyl-meso-2,6-diaminopimeloyl-D-alanyl-D-alanine synthetase, EC 6.3.2.10
   D-Alanyl-D-alanine + ATP + UDP-N-acetylmuramoyl-L-alanyl-D-gamma-glutamyl-meso-2,6-diaminopimelate → ADP + H+ + Phosphate + UDP-N-acetylmuramoyl-L-alanyl-D-glutamyl-meso-2,6-diaminopimeloyl-D-alanyl-D-alanine  (cytosol)
   Genes: G5O_RS09465

58. Phospho-N-acetylmuramoyl-pentapeptide-transferase (meso-2,6-diaminopimelate), EC 2.7.8.13
   Undecaprenyl phosphate + UDP-N-acetylmuramoyl-L-alanyl-D-glutamyl-meso-2,6-diaminopimeloyl-D-alanyl-D-alanine → Undecaprenyl-diphospho-N-acetylmuramoyl-L-alanyl-D-glutamyl-meso-2,6-diaminopimeloyl-D-alanyl-D-alanine + UMP  (cytosol)
   Genes: mraY

59. UDP-N-acetylglucosamine-N-acetylmuramyl-(pentapeptide)pyrophosphoryl-undecaprenol N-acetylglucosamine transferase, EC 2.4.1.227
   UDP-N-acetyl-D-glucosamine + Undecaprenyl-diphospho-N-acetylmuramoyl-L-alanyl-D-glutamyl-meso-2,6-diaminopimeloyl-D-alanyl-D-alanine → H+ + Undecaprenyl-diphospho-N-acetylmuramoyl-(N-acetylglucosamine)-L-ala-D-glu-meso-2,6-diaminopimeloyl-D-ala-D-ala + UDP  (cytosol)
   Genes: murG

60. Ethanolamine ammonia-lyase, EC 4.3.1.7
   Ethanolamine → Acetaldehyde + Ammonium  (cytosol)

61. Fatty-acid-CoA thioesterase (decanoate), EC 3.1.2.2
   Decanoyl-CoA (n-C10:0CoA) + H2O → CoA + Decanoate (n-C10:0) + H+  (cytosol)

62. Fatty-acid-CoA thioesterase (octanoate)
   H2O + Octanoyl-CoA (n-C8:0CoA) → CoA + H+ + Octanoate (n-C8:0)  (cytosol)

63. Fatty-acid-CoA ligase (tetradecanoate transport via vectoral Co-A coupling)
   ATP [cytosol] + CoA [cytosol] + H+ [periplasm] + Tetradecanoate (n-C14:0) [periplasm] → AMP [cytosol] + H+ [cytosol] + Diphosphate [cytosol] + Tetradecanoyl-CoA (n-C14:0CoA) [cytosol]

64. Fatty-acid-CoA thioesterase (tetradecanoate), EC 3.1.2.2
   H2O + Tetradecanoyl-CoA (n-C14:0CoA) → CoA + H+ + Tetradecanoate (n-C14:0)  (cytosol)
   Genes: G5O_RS05595

65. Fatty-acid-CoA ligase (tetradecenoate transport via vectoral Co-A coupling)
   ATP [cytosol] + CoA [cytosol] + H+ [periplasm] + Tetradecenoate (n-C14:1) [periplasm] → AMP [cytosol] + H+ [cytosol] + Diphosphate [cytosol] + Tetradecenoyl-CoA (n-C14:1CoA) [cytosol]

66. Fatty-acid-CoA thioesterase (tetradecenoate)
   H2O + Tetradecenoyl-CoA (n-C14:1CoA) → CoA + H+ + Tetradecenoate (n-C14:1)  (cytosol)

67. Fatty-acid-CoA ligase (hexadecanoate transport via vectoral Co-A coupling)
   ATP [cytosol] + CoA [cytosol] + H+ [periplasm] + Hexadecanoate (n-C16:0) [periplasm] → AMP [cytosol] + H+ [cytosol] + Palmitoyl-CoA (n-C16:0CoA) [cytosol] + Diphosphate [cytosol]

68. Fatty-acid-CoA thioesterase (hexadecanoate), EC 3.1.2.22
   H2O + Palmitoyl-CoA (n-C16:0CoA) → CoA + H+ + Hexadecanoate (n-C16:0)  (cytosol)
   Genes: G5O_RS05595

69. Fatty-acid-CoA ligase (hexadecenoate transport via vectoral Co-A coupling)
   ATP [cytosol] + CoA [cytosol] + H+ [periplasm] + Hexadecenoate (n-C16:1) [periplasm] → AMP [cytosol] + H+ [cytosol] + Hexadecenoyl-CoA (n-C16:1CoA) [cytosol] + Diphosphate [cytosol]

70. Fatty-acid-CoA thioesterase (hexadecenoate)
   H2O + Hexadecenoyl-CoA (n-C16:1CoA) → CoA + H+ + Hexadecenoate (n-C16:1)  (cytosol)
   Genes: G5O_RS05595

71. Glucosamine-1-phosphate N-acetyltransferase, EC 2.3.1.157
   Acetyl-CoA + D-Glucosamine 1-phosphate → N-Acetyl-D-glucosamine 1-phosphate + CoA + H+  (cytosol)
   Genes: G5O_RS10205

72. UDP-N-acetylglucosamine diphosphorylase, EC 2.7.7.23
   N-Acetyl-D-glucosamine 1-phosphate + H+ + UTP → Diphosphate + UDP-N-acetyl-D-glucosamine  (cytosol)
   Genes: G5O_RS09700 or G5O_RS10205

73. UDP-N-acetylglucosamine 1-carboxyvinyltransferase, EC 2.5.1.7
   Phosphoenolpyruvate + UDP-N-acetyl-D-glucosamine → Phosphate + UDP-N-acetyl-3-O-(1-carboxyvinyl)-D-glucosamine  (cytosol)
   Genes: murA

74. UDP-N-acetylenolpyruvoylglucosamine reductase, EC 1.3.1.98
   H+ + NADPH + UDP-N-acetyl-3-O-(1-carboxyvinyl)-D-glucosamine → NADP+ + UDP-N-acetylmuramate  (cytosol)
   Genes: murB

75. UDP-N-acetylmuramoyl-L-alanine synthetase, EC 6.3.2.8
   L-Alanine + ATP + UDP-N-acetylmuramate → ADP + H+ + Phosphate + UDP-N-acetylmuramoyl-L-alanine  (cytosol)
   Genes: G5O_RS09435

76. UDP-N-acetylmuramoyl-L-alanyl-D-glutamate synthetase, EC 6.3.2.9
   ATP + D-Glutamate + UDP-N-acetylmuramoyl-L-alanine → ADP + H+ + Phosphate + UDP-N-acetylmuramoyl-L-alanyl-D-glutamate  (cytosol)
   Genes: murD

77. UDP-N-acetylmuramoyl-L-alanyl-D-glutamyl-meso-2,6-diaminopimelate synthetase, EC 6.3.2.13
   Meso-2,6-Diaminoheptanedioate + ATP + UDP-N-acetylmuramoyl-L-alanyl-D-glutamate → ADP + H+ + Phosphate + UDP-N-acetylmuramoyl-L-alanyl-D-gamma-glutamyl-meso-2,6-diaminopimelate  (cytosol)
   Genes: G5O_RS07035

78. Glutamine-fructose-6-phosphate transaminase, EC 2.6.1.16
   D-Fructose 6-phosphate + L-Glutamine → D-Glucosamine 6-phosphate + L-Glutamate  (cytosol)
   Genes: glmS

79. Phosphoglucosamine mutase, EC 5.4.2.10
   D-Glucosamine 1-phosphate ⇌ D-Glucosamine 6-phosphate  (cytosol)
   Genes: glmM

80. Murein D,D-carboxypeptidase (murein5px4p) (periplasm), EC 3.4.16.4
   H2O + Two disacharide linked murein units, pentapeptide crosslinked tetrapeptide (A2pm->D-ala) (middle of chain) → D-Alanine + Two disacharide linked murein units, tetrapeptide corsslinked tetrapeptide (A2pm->D-ala) (middle of chain)  (extracellular space)
   Genes: G5O_RS05505

81. Murein D,D-carboxypeptidase (murein5px4px4p) (periplasm), EC 3.4.16.4
   H2O + Three disacharide linked murein units (pentapeptide crosslinked tetrapeptide (A2pm->D-ala) tetrapeptide corsslinked tetrapeptide (A2pm->D-ala)) (middle of chain) → D-Alanine + Three disacharide linked murein units (tetrapeptide crosslinked tetrapeptide (A2pm->D-ala) & tetrapeptide corsslinked tetrapeptide (A2pm->D-ala)) (middle of chain)  (extracellular space)
   Genes: G5O_RS05505

82. Murein D,D-carboxypeptidase (murein5p5p) (periplasm), EC 3.4.16.4
   H2O + Two linked disacharide pentapeptide murein units (uncrosslinked, middle of chain) → D-Alanine + Two linked disacharide pentapeptide and tetrapeptide murein units (uncrosslinked, middle of chain)  (extracellular space)
   Genes: G5O_RS05505

83. Murein D,D-carboxypeptidase (murein5p4p) (periplasm), EC 3.4.16.4
   H2O + Two linked disacharide pentapeptide and tetrapeptide murein units (uncrosslinked, middle of chain) → D-Alanine + Two linked disacharide tetrapeptide murein units (uncrosslinked, middle of chain)  (extracellular space)
   Genes: G5O_RS05505

84. Murein D,D-carboxypeptidase (murein5p3p) (periplasm), EC 3.4.16.4
   H2O + Two linked disacharide pentapeptide and tripeptide murein units (uncrosslinked, middle of chain) → D-Alanine + Two linked disacharide tetrapeptide and tripeptide murein units (uncrosslinked, middle of chain)  (extracellular space)
   Genes: G5O_RS05505

85. Undecaprenyl-diphosphatase
   H2O + Undecaprenyl diphosphate → H+ + Phosphate + Undecaprenyl phosphate  (cytosol)